Heme A biosynthesis in Sphingomonas xinjiangensis

Class: Porphyrin-containing compound metabolism. Proteins placed by automatic annotation (unreviewed entries).

Sub-pathway: heme A from heme O
Step 1 of 1: heme a synthase (EC 1.17.99.9). Genes: ctaA (FHT02_002726, A0A840YNH0)
  Fe(II)-heme o + 2 A + H2O = Fe(II)-heme a + 2 AH2 [RHEA:63388]
